Organism: Lactobacillus gasseri ATCC 33323 = JCM 1131. Proteins placed by automatic annotation (unreviewed entries).

Member: ribonucleoside-diphosphate reductase (EC 1.17.4.1). Genes: LGAS_1705 (A0A805Z0T1)
  a 2'-deoxyribonucleoside 5'-diphosphate + [thioredoxin]-disulfide + H2O = a ribonucleoside 5'-diphosphate + [thioredoxin]-dithiol [RHEA:23252]

Pathway: DNA replication (genetic information processing) in Lactobacillus gasseri ATCC 33323 = JCM 1131.
